# Propanoate metabolism - Chloracidobacterium validum
KEGG pathway cvl00640
Organism: Chloracidobacterium validum (Prokaryotes > Bacteria > Acidobacteriota > Chloracidobacterium)
Projected from a reference pathway through KEGG orthologs, so not all of it need apply to this organism.
Class: Metabolism > Carbohydrate metabolism

Propanoyl-CoA metabolism, propanoyl-CoA => succinyl-CoA (module M00741, partly present):
1. Propanoyl-CoA => (S)-Methylmalonyl-CoA. Reaction R01859. No gene is listed for this step.
2. (S)-Methylmalonyl-CoA <=> (R)-Methylmalonyl-CoA. (R)-Methylmalonyl-CoA <=> (S)-Methylmalonyl-CoA (R02765, EC 5.1.99.1). Catalysed by methylmalonyl-CoA/ethylmalonyl-CoA epimerase: mce (J8C06_02395).
3. (R)-Methylmalonyl-CoA <=> Succinyl-CoA (R00833, EC 5.4.99.2). Catalysed by methylmalonyl-CoA mutase, N-terminal domain: J8C06_09190, J8C06_09435; methylmalonyl-CoA mutase, C-terminal domain: J8C06_00250.

Further reactions:
  Propenoyl-CoA <=> 3-Hydroxypropionyl-CoA. 3-Hydroxypropionyl-CoA <=> Propenoyl-CoA + H2O (R03045, EC 4.2.1.17). Catalysed by 3-hydroxyacyl-CoA dehydrogenase / enoyl-CoA hydratase / 3-hydroxybutyryl-CoA epimerase: J8C06_14640.
  Oxaloacetate + Propanoyl-CoA <=> 2-Methylcitrate. 2-Methylcitrate + CoA <=> Propanoyl-CoA + Oxaloacetate + H2O (R00931, EC 2.3.3.5). Catalysed by 2-methylcitrate synthase: J8C06_00530.
  (Z)-But-2-ene-1,2,3-tricarboxylate <=> (2S,3R)-3-Hydroxybutane-1,2,3-tricarboxylate. (2S,3R)-3-Hydroxybutane-1,2,3-tricarboxylate <=> (Z)-But-2-ene-1,2,3-tricarboxylate + H2O (R04425, EC 4.2.1.99). Catalysed by aconitate hydratase A / 2-methylisocitrate dehydratase: acnA (J8C06_12450).
  Propanoyl-CoA <=> Propionyladenylate. Propionyladenylate + CoA <=> AMP + Propanoyl-CoA (R00926, EC 6.2.1.1). Catalysed by acetyl-CoA synthetase: acs (J8C06_11790).
  Propionyladenylate <=> Propanoate. ATP + Propanoate <=> Diphosphate + Propionyladenylate (R01354, EC 6.2.1.1). Catalysed by acetyl-CoA synthetase: acs.
  Propanoyl phosphate <=> Propanoyl-CoA. Propanoyl-CoA + Orthophosphate <=> Propanoyl phosphate + CoA (R00921, EC 2.3.1.8). Catalysed by phosphate acetyltransferase: pta (J8C06_02270).
  Thiamin diphosphate + 2-Oxobutanoate => 2-(alpha-Hydroxypropyl)thiamine diphosphate. 2-Oxobutanoate + Thiamin diphosphate <=> 2-(alpha-Hydroxypropyl)thiamine diphosphate + CO2 (R10996, EC 1.2.4.4). Catalysed by 2-oxoisovalerate dehydrogenase E1 component: J8C06_09900.
  2-(alpha-Hydroxypropyl)thiamine diphosphate + Enzyme N6-(lipoyl)lysine <=> Enzyme N6-(S-propyldihydrolipoyl)lysine + Thiamin diphosphate (R10997, EC 1.2.4.4). Catalysed by 2-oxoisovalerate dehydrogenase E1 component: J8C06_09900.
  Enzyme N6-(dihydrolipoyl)lysine => Enzyme N6-(lipoyl)lysine. Enzyme N6-(dihydrolipoyl)lysine + NAD+ <=> Enzyme N6-(lipoyl)lysine + NADH + H+ (R07618, EC 1.8.1.4). Catalysed by dihydrolipoyl dehydrogenase: lpdA (J8C06_11010).
  Propanoate <=> Propanoyl phosphate. ATP + Propanoate <=> ADP + Propanoyl phosphate (R01353, EC 2.7.2.1). Catalysed by acetate kinase: J8C06_14875.
  beta-Alanine <=> 3-Oxopropanoate. beta-Alanine + 2-Oxoglutarate <=> 3-Oxopropanoate + L-Glutamate (R00908, EC 2.6.1.19). Catalysed by 4-aminobutyrate aminotransferase: J8C06_01910.
  Acetyl-CoA => Malonyl-CoA. ATP + Acetyl-CoA + HCO3- <=> ADP + Orthophosphate + Malonyl-CoA (R00742, EC 6.4.1.2). Catalysed by acetyl-CoA carboxylase, biotin carboxylase subunit: accC (J8C06_03400); acetyl-CoA carboxylase carboxyl transferase subunit alpha: J8C06_02100; acetyl-CoA carboxylase carboxyl transferase subunit beta: J8C06_03010; acetyl-CoA carboxylase biotin carboxyl carrier protein: accB (J8C06_03395).
  Malonyl-CoA => 3-Oxopropanoate. 3-Oxopropanoate + CoA + NADP+ <=> Malonyl-CoA + NADPH + H+ (R00740, EC 1.2.1.75). Catalysed by malonyl-CoA reductase / 3-hydroxypropionate dehydrogenase (NADP+): J8C06_14250.
  Succinate <=> Succinyl-CoA. ATP + Succinate + CoA <=> ADP + Orthophosphate + Succinyl-CoA (R00405, EC 6.2.1.5). Catalysed by succinyl-CoA synthetase alpha subunit: J8C06_05135, sucD (J8C06_08930); succinyl-CoA synthetase beta subunit: sucC (J8C06_07230).
  2-Hydroxybutanoic acid <=> 2-Oxobutanoate. 2-Hydroxybutanoic acid + NAD+ <=> 2-Oxobutanoate + NADH + H+ (R01000, EC 1.1.1.27). Catalysed by L-lactate dehydrogenase: J8C06_02040.
